DUMP biosynthesis in Marisediminitalea alba

Class: Pyrimidine metabolism. Proteins placed by automatic annotation (unreviewed entries).

Sub-pathway: dUMP from dCTP (dUTP route)
Step 1 of 2: dCTP deaminase (EC 3.5.4.13). Genes: dcd (C6Y40_17905, A0A2S9V712)
  dCTP + H2O + H(+) = dUTP + NH4(+) [RHEA:22680]
